A KEGG organism pathway
Organism: Arthrobacter alpinus A3 (Prokaryotes > Bacteria > Actinomycetota > Arthrobacter)
Projected from a reference pathway through KEGG orthologs, so not all of it need apply to this organism.

## Genes
MB46_13480: DNA-directed RNA polymerase subunit beta [K03043; EC 2.7.7.6]
MB46_13475: DNA-directed RNA polymerase subunit beta' [K03046; EC 2.7.7.6]
MB46_13280: DNA-directed RNA polymerase subunit alpha [K03040; EC 2.7.7.6]
MB46_08455: DNA-directed RNA polymerase subunit omega [K03060; EC 2.7.7.6]

This pathway is RNA polymerase - Arthrobacter alpinus A3.
KEGG pathway arw03020
Class: Genetic Information Processing > Transcription
